Organism: Candidatus Hodgkinia cicadicola MAGCAS, genome GCA_002762255.1 (Alphaproteobacteria); 9 of 11 orthologous groups of one pathway present.

- PrsA, Phosphoribosylpyrophosphate synthetase (COG0462; EC 2.7.6.1): MAGCAS_98 (PIM95077.1, 293 aa)
- HisG, ATP phosphoribosyltransferase (COG0040; EC 2.4.2.17): MAGCAS_118 (PIM95058.1, 229 aa)
- HisI2, Phosphoribosyl-ATP pyrophosphohydrolase (COG0140; EC 3.6.1.31): MAGCAS_101 (PIM95072.1, 211 aa), MAGCAS_237 (PIM94877.1, 222 aa), MAGCAS_24 (PIM95155.1, 211 aa), MAGCAS_48 (PIM95136.1, 210 aa), MAGCAS_94 (PIM95079.1, 215 aa)
- HisI1, Phosphoribosyl-AMP cyclohydrolase (COG0139; EC 3.5.4.19): MAGCAS_305 (PIM94793.1, 105 aa), MAGCAS_61 (PIM95121.1, 105 aa)
- HisA, Phosphoribosylformimino-5-aminoimidazole carboxamide ribonucleotide (ProFAR) isomerase (COG0106; EC 5.3.1.16): MAGCAS_22 (PIM95153.1, 241 aa), MAGCAS_50 (PIM95138.1, 241 aa)
- HisF, Imidazole glycerol-phosphate, synthase subunit (COG0107; EC 4.3.2.10): MAGCAS_23 (PIM95154.1, 262 aa), MAGCAS_49 (PIM95137.1, 262 aa)
- HisH, Imidazole glycerol-phosphate synthase, glutamine amidotransferase subunit (COG0118; EC 4.3.2.10): MAGCAS_21 (PIM95152.1, 218 aa), MAGCAS_51 (PIM95139.1, 223 aa)
- HisB2, Imidazole glycerol-phosphate dehydratase (COG0131; EC 4.2.1.19): MAGCAS_20 (PIM95151.1, 193 aa), MAGCAS_52 (PIM95140.1, 193 aa)
- HisD, Histidinol dehydrogenase (COG0141; EC 1.1.1.23): MAGCAS_18 (PIM95149.1, 449 aa)
Not found in this genome: HisB1/GmhB (COG0241), HIS2 (COG1387)

Pathway or system: Histidine biosynthesis.
